Organism: Pedococcus dokdonensis. Proteins placed by automatic annotation (unreviewed entries).

Sub-pathway: N(2)-acetyl-L-ornithine from L-glutamate
Step 1 of 4: amino-acid N-acetyltransferase (EC 2.3.1.1); glutamate N-acetyltransferase (EC 2.3.1.35). Genes: argJ (SAMN04489867_1345, A0A1H0PQP3)
  L-glutamate + acetyl-CoA = N-acetyl-L-glutamate + CoA + H(+) [RHEA:24292]
  N(2)-acetyl-L-ornithine + L-glutamate = N-acetyl-L-glutamate + L-ornithine [RHEA:15349]
Step 2 of 4: acetylglutamate kinase (EC 2.7.2.8). Genes: argB (SAMN04489867_1344, A0A1H0PR35)
  N-acetyl-L-glutamate + ATP = N-acetyl-L-glutamyl 5-phosphate + ADP [RHEA:14629]
Step 3 of 4: N-acetyl-gamma-glutamyl-phosphate reductase (EC 1.2.1.38). Genes: argC (SAMN04489867_1347, A0A1H0PQW9)
  N-acetyl-L-glutamate 5-semialdehyde + phosphate + NADP(+) = N-acetyl-L-glutamyl 5-phosphate + NADPH + H(+) [RHEA:21588]
Step 4 of 4: acetylornithine transaminase (EC 2.6.1.11). Genes: argD (SAMN04489867_1343, A0A1H0PRN5)
  N(2)-acetyl-L-ornithine + 2-oxoglutarate = N-acetyl-L-glutamate 5-semialdehyde + L-glutamate [RHEA:18049]

Sub-pathway: carbamoyl phosphate from bicarbonate
Step 1 of 1: carbamoyl-phosphate synthase (glutamine-hydrolyzing) (EC 6.3.5.5). Genes: carA (SAMN04489867_1284, A0A1H0PJF4)
  hydrogencarbonate + L-glutamine + 2 ATP + H2O = carbamoyl phosphate + L-glutamate + 2 ADP + phosphate + 2 H(+) [RHEA:18633]
  L-glutamine + H2O = L-glutamate + NH4(+) [RHEA:15889]
Step 1 of 1: carbamoyl-phosphate synthase (glutamine-hydrolyzing) (EC 6.3.5.5); carbamoyl-phosphate synthase (ammonia) (EC 6.3.4.16). Genes: carB (SAMN04489867_1283, A0A1H0PJH2)
  hydrogencarbonate + L-glutamine + 2 ATP + H2O = carbamoyl phosphate + L-glutamate + 2 ADP + phosphate + 2 H(+) [RHEA:18633]
  hydrogencarbonate + NH4(+) + 2 ATP = carbamoyl phosphate + 2 ADP + phosphate + 2 H(+) [RHEA:18029]

Sub-pathway: L-arginine from L-ornithine and carbamoyl phosphate
Step 2 of 3: argininosuccinate synthase (EC 6.3.4.5). Genes: argG (SAMN04489867_0334, A0A1H0LLS5)
  L-citrulline + L-aspartate + ATP = 2-(N(omega)-L-arginino)succinate + AMP + diphosphate + H(+) [RHEA:10932]
Step 3 of 3: argininosuccinate lyase (EC 4.3.2.1). Genes: argH (SAMN04489867_1340, A0A1H0PRC1)
  2-(N(omega)-L-arginino)succinate = fumarate + L-arginine [RHEA:24020]

Not placed at a step:
Other members. Genes: argR (SAMN04489867_1341, A0A1H0PQ70)

Pathway: L-arginine biosynthesis (amino-acid biosynthesis) in Pedococcus dokdonensis.
